Activation of APC/C and APC/C:Cdc20 mediated degradation of mitotic proteins

Organism: Gallus gallus
Source: Reactome R-GGA-176814; GO: anaphase-promoting complex-dependent catabolic process (GO:0031145)

Inferred computationally, by protein orthology, from the curated human pathway; names of forms and residue numbers follow that pathway's proteins.

Part of: APC/C-mediated degradation of cell cycle proteins
Child pathways:
- Phosphorylation of the APC/C
- APC/C:Cdc20 mediated degradation of mitotic proteins

PMID: 15678131

Genes (sub-pathways included) (50): ADRM1, ANAPC1, ANAPC10, ANAPC16, ANAPC2, ANAPC4, ANAPC5, ANAPC7, BUB1B, BUB3, CCNA1, CCNA2, CDC16, CDC23, CDC26, CDC27, CDK1, MAD2L1, NEK2, PLK1, PSMA1, PSMA2, PSMA5, PSMA6, PSMA7, PSMB1, PSMB4, PSMC1, PSMC3, PSMC5, PSMC6, PSMD1, PSMD11, PSMD12, PSMD13, PSMD14, PSMD2, PSMD3, PSMD6, PSMD7, PSMD8, PTTG2, RCJMB04_2j13, RCJMB04_30l16, RCJMB04_6b22, RPS27A, UBA52, UBE2D1, UBE2E1, cpsmb7